Solute transport > carrier-mediated transport > VIT family > metal cation transporter (VIT)
Petunia axillaris, MapMan bin assignment (PLAZA 5.0)

Identifier: 24.2.12.1
Parent bin: Solute transport > carrier-mediated transport > VIT family

Genes assigned to this bin (3):
- Peaxi162Scf00337g00715
- Peaxi162Scf00021g00312
- Peaxi162Scf00981g00024
